L-alanine degradation II (to D-lactate)

Organism: Eucalyptus grandis
Source: EgrandisCyc enzyme list, placed on PMN pathways by enzyme name (computationally predicted pathway/genome database)

Identifier: ALACAT2-PWY
Pathway class: L-alanine Degradation
Evidence in the reference record: computational

Summary (from the reference record of this pathway):
Summary from MetaCyc: Some anaerobic bacteria can ferment amino acids. [Clostridium] propionicum can ferment L-alanine as shown in this pathway and the associated pathway link. The amino group of L-alanine is transferred to 2-oxoglutarate, resulting in the formation of pyruvate and L-glutamate. 2-oxoglutarate is regenerated by NAD-dependent glutamate dehydrogenase, producing ammonia. pyruvate is reduced to (R)-lactate ((R)-lactate), which is subsequently reduced to propanoate. Pyruvate can also be oxidized to acetate and CO2 [PMID 6586495, 12603323, 11784332]. For information about the full pathway, see L-alanine fermentation to propanoate and acetate.

Reaction steps:
1. L-alanine + 2-oxoglutarate <=> pyruvate + L-glutamate (EC 2.6.1.2; ALANINE-AMINOTRANSFERASE-RXN)
   no enzyme is linked to this step in the database
2. L-glutamate + H2O + NAD+ => 2-oxoglutarate + ammonium + NADH + H+ (EC 1.4.1.2; GLUTAMATE-DEHYDROGENASE-RXN)
   enzyme: NAD-dependent glutamate dehydrogenase, encoded by Eucgr.A02935, Eucgr.A02097
3. pyruvate + NADH + H+ <=> (R)-lactate + NAD+ (EC 1.1.1.28; DLACTDEHYDROGNAD-RXN)
   no enzyme is linked to this step in the database
   follows step 1

Genes (2): Eucgr.A02935, Eucgr.A02097
